EMBL GEMs Pimelobacter simplex VKM Ac 2033D: Fatty Acid Degradation
Organism: Pimelobacter simplex VKM Ac 2033D
3 reactions and 10 genes.
The model file names no subsystems; reactions are grouped by the subsystem or pathway that their identifiers have in BiGG, VMH, KEGG or MetaCyc, so a group may be only a fragment of its pathway.

1. Acyl-CoA dehydrogenase (butanoyl-CoA) (ACOAD1), EC 1.3.99.2
   Crotonoyl-CoA + H+ + NADH -> Butanoyl-CoA + NAD+  (cytosol)
   Genes: hsaA or KR76_RS19950 or KR76_RS20105 or KR76_RS21725 or KR76_RS21955

2. Acyl-CoA dehydrogenase (hexanoyl-CoA) (ACOAD2), EC 1.3.1.44
   H+ + Trans-Hex-2-enoyl-CoA + NADH -> Hexanoyl-CoA (n-C6:0CoA) + NAD+  (cytosol)
   Genes: hsaA or KR76_RS19950 or KR76_RS21955

3. Fatty acid  CoA ligase  tetradecanoate (FACOAL140)
   ATP + CoA + Tetradecanoate (n-C14:0) -> AMP + Diphosphate + Tetradecanoyl-CoA (n-C14:0CoA)  (cytosol)
   Genes: KR76_RS05675 or KR76_RS23425 or KR76_RS24230 or KR76_RS02155 or WP_082003637.1

Genes: hsaA, KR76_RS19950, KR76_RS20105, KR76_RS21725, KR76_RS21955, KR76_RS05675, KR76_RS23425, KR76_RS24230, KR76_RS02155, WP_082003637.1